Organism: Ancylobacter tetraedralis. Proteins placed by automatic annotation (unreviewed entries).

Sub-pathway: XMP from xanthine
Step 1 of 1: xanthine phosphoribosyltransferase (EC 2.4.2.22); hypoxanthine phosphoribosyltransferase (EC 2.4.2.8). Genes: gpt (FHS55_002015, A0A839Z8Z9)
  XMP + diphosphate = xanthine + 5-phospho-alpha-D-ribose 1-diphosphate [RHEA:10800]
  GMP + diphosphate = guanine + 5-phospho-alpha-D-ribose 1-diphosphate [RHEA:25424]
  IMP + diphosphate = hypoxanthine + 5-phospho-alpha-D-ribose 1-diphosphate [RHEA:17973]

Pathway: XMP biosynthesis via salvage pathway (purine metabolism) in Ancylobacter tetraedralis.
